Organism: Myxococcus llanfairpwllgwyngyllgogerychwyrndrobwllllantysiliogogogochensis. Proteins placed by automatic annotation (unreviewed entries).

Sub-pathway: protein N(6)-(lipoyl)lysine from octanoyl-[acyl-carrier-protein]
Step 1 of 2: lipoyl(octanoyl) transferase (EC 2.3.1.181). Genes: lipB (FJV41_26370, A0A540WV95)
  octanoyl-[ACP] + L-lysyl-[protein] = N(6)-octanoyl-L-lysyl-[protein] + holo-[ACP] + H(+) [RHEA:17665]
Step 2 of 2: lipoyl synthase (EC 2.8.1.8). Genes: lipA (FJV41_48550, A0A540WJR1)
  [[Fe-S] cluster scaffold protein carrying a second [4Fe-4S](2+) cluster] + N(6)-octanoyl-L-lysyl-[protein] + 2 oxidized [2Fe-2S]-[ferredoxin] + 2 S-adenosyl-L-methionine + 4 H(+) = [[Fe-S] cluster scaffold protein] + N(6)-[(R)-dihydrolipoyl]-L-lysyl-[protein] + 4 Fe(3+) + 2 hydrogen sulfide + 2 5'-deoxyadenosine + 2 L-methionine + 2 reduced [2Fe-2S]-[ferredoxin] [RHEA:16585]

Pathway: protein lipoylation via endogenous pathway (protein modification) in Myxococcus llanfairpwllgwyngyllgogerychwyrndrobwllllantysiliogogogochensis.
